L-isoleucine biosynthesis in Legionella donaldsonii

Class: Amino-acid biosynthesis. Proteins placed by automatic annotation (unreviewed entries).

Sub-pathway: L-isoleucine from 2-oxobutanoate
Step 4 of 4: branched-chain-amino-acid transaminase (EC 2.6.1.42). Genes: leuA_1 (NCTC13292_00773, A0A378J1A2)
  L-isoleucine + 2-oxoglutarate = (S)-3-methyl-2-oxopentanoate + L-glutamate [RHEA:24801]
  L-leucine + 2-oxoglutarate = 4-methyl-2-oxopentanoate + L-glutamate [RHEA:18321]
  L-valine + 2-oxoglutarate = 3-methyl-2-oxobutanoate + L-glutamate [RHEA:24813]
